Organism: Ammoniphilus oxalaticus. Proteins placed by automatic annotation (unreviewed entries).

Sub-pathway: CDP-diacylglycerol from sn-glycerol 3-phosphate
Step 3 of 3: phosphatidate cytidylyltransferase (EC 2.7.7.41). Genes: BEP19_07620 (A0A419SJW3)
  a 1,2-diacyl-sn-glycero-3-phosphate + CTP + H(+) = a CDP-1,2-diacyl-sn-glycerol + diphosphate [RHEA:16229]

Pathway: CDP-diacylglycerol biosynthesis (phospholipid metabolism) in Ammoniphilus oxalaticus.
